A KEGG organism pathway
Organism: Fulmarus glacialis (Northern fulmar) (Eukaryotes > Animals > Birds > other Neoaves)
Projected from a reference pathway through KEGG orthologs, so not all of it need apply to this organism.

## Reaction sequence 1
(1) L-Ornithine <=> L-Glutamate 5-semialdehyde. L-Ornithine + 2-Oxoglutarate <=> L-Glutamate 5-semialdehyde + L-Glutamate (R00667, EC 2.6.1.13). Catalysed by ornithine--oxo-acid transaminase: OAT (104076197).
(2) L-Glutamate 5-semialdehyde <=> (S)-1-Pyrroline-5-carboxylate. L-Glutamate 5-semialdehyde <=> (S)-1-Pyrroline-5-carboxylate + H2O (R03314). Non-enzymatic.
(3) (S)-1-Pyrroline-5-carboxylate <=> L-Proline. L-Proline + NAD+ <=> (S)-1-Pyrroline-5-carboxylate + NADH + H+ (R01248, EC 1.5.1.2). Catalysed by pyrroline-5-carboxylate reductase: PYCR3 (104081397), PYCR1 (104081480). Alternatively: L-Proline + NADP+ <=> (S)-1-Pyrroline-5-carboxylate + NADPH + H+ (R01251, EC 1.5.1.2). Catalysed by pyrroline-5-carboxylate reductase: PYCR3, PYCR1.
(4) L-Proline => (S)-1-Pyrroline-5-carboxylate. L-Proline + Quinone <=> (S)-1-Pyrroline-5-carboxylate + Hydroquinone (R01253, EC 1.5.5.2). Catalysed by proline dehydrogenase: 104070181.

## Reaction sequence 2
(1) L-Glutamate => L-Glutamyl 5-phosphate. ATP + L-Glutamate <=> ADP + L-Glutamyl 5-phosphate (R00239, EC 2.7.2.11). Catalysed by delta-1-pyrroline-5-carboxylate synthetase: 104078863.
(2) L-Glutamyl 5-phosphate => L-Glutamate 5-semialdehyde. L-Glutamate 5-semialdehyde + Orthophosphate + NADP+ <=> L-Glutamyl 5-phosphate + NADPH + H+ (R03313, EC 1.2.1.41). Catalysed by delta-1-pyrroline-5-carboxylate synthetase: 104078863.
(3) L-Glutamate 5-semialdehyde <=> (S)-1-Pyrroline-5-carboxylate. L-Glutamate 5-semialdehyde <=> (S)-1-Pyrroline-5-carboxylate + H2O (R03314). Non-enzymatic.
(4) (S)-1-Pyrroline-5-carboxylate <=> L-Proline. Reaction R01251 (PYCR3, PYCR1), as in step 3 of reaction sequence 1.

## Reaction sequence 3
(1) L-Arginine => L-Ornithine. L-Arginine + H2O <=> L-Ornithine + Urea (R00551, EC 3.5.3.1). Catalysed by arginase: ARG2 (104077924).
(2) L-Ornithine => Putrescine. L-Ornithine <=> Putrescine + CO2 (R00670, EC 4.1.1.17). Catalysed by ornithine decarboxylase: ODC1 (104070594).

## Reaction sequence 4 (genes listed for only part of it)
(1) Putrescine => N-Acetylputrescine. Reaction R01156. No gene is listed for this step.
(2) N-Acetylputrescine => N4-Acetylaminobutanal. N-Acetylputrescine + H2O + Oxygen <=> N4-Acetylaminobutanal + Ammonia + Hydrogen peroxide (R04025, EC 1.4.3.4). Catalysed by monoamine oxidase: 104074494, 104074495.
(3) N4-Acetylaminobutanal => 4-Acetamidobutanoate. N4-Acetylaminobutanal + NAD+ + H2O <=> 4-Acetamidobutanoate + NADH + H+ (R05050, EC 1.2.1.3). Catalysed by aldehyde dehydrogenase (NAD+): ALDH2 (104070144), ALDH3A2 (104079474); aldehyde dehydrogenase family 9 member A1: ALDH9A1 (104078039); aldehyde dehydrogenase family 7 member A1: ALDH7A1 (104070458).
(4) 4-Acetamidobutanoate => 4-Aminobutanoate. Reaction R01987. No gene is listed for this step.

## Reaction sequence 5 (genes listed for only part of it)
(1) L-Arginine => Agmatine. L-Arginine <=> Agmatine + CO2 (R00566, EC 4.1.1.19). Catalysed by arginine decarboxylase: AZIN2 (104073004).
(2) Agmatine => Putrescine. Reaction R01157. No gene is listed for this step.
(3) New starting compound: S-Adenosyl-L-methionine => S-Adenosylmethioninamine. S-Adenosyl-L-methionine + H+ <=> S-Adenosylmethioninamine + CO2 (R00178, EC 4.1.1.50). Catalysed by S-adenosylmethionine decarboxylase: AMD1 (104070736).
(4) S-Adenosylmethioninamine + Putrescine => Spermidine. S-Adenosylmethioninamine + Putrescine <=> 5'-Methylthioadenosine + Spermidine (R01920, EC 2.5.1.16). Catalysed by spermidine synthase: SRM (104070895).

## Reaction sequence 6 (genes listed for only part of it)
(1) L-Arginine <=> Guanidinoacetate. L-Arginine + Glycine <=> L-Ornithine + Guanidinoacetate (R00565, EC 2.1.4.1). Catalysed by glycine amidinotransferase: GATM (104070636).
(2) Guanidinoacetate => Creatine. Reaction R01883. No gene is listed for this step.
(3) Creatine => Phosphocreatine. ATP + Creatine <=> ADP + Phosphocreatine (R01881, EC 2.7.3.2). Catalysed by creatine kinase: 104071755, 104074181, 104077898.
(4) Phosphocreatine => Creatinine. Phosphocreatine <=> Creatinine + Orthophosphate (R07420). Non-enzymatic.

## Further reactions
L-Glutamate 5-semialdehyde => L-Glutamate. L-Glutamate 5-semialdehyde + NADP+ + H2O <=> L-Glutamate + NADPH + H+ (R13148, EC 1.2.1.88). Catalysed by 1-pyrroline-5-carboxylate dehydrogenase: ALDH4A1 (104083234).
L-Arginine => N(omega)-Hydroxyarginine. L-Arginine + Oxygen + NADPH + H+ <=> N(omega)-Hydroxyarginine + NADP+ + H2O (R00558, EC 1.14.13.39). Catalysed by nitric-oxide synthase, brain: NOS1 (104079195); nitric-oxide synthase, inducible: NOS2 (104075862).
N(omega)-Hydroxyarginine => Nitric oxide. NADPH + 2 N(omega)-Hydroxyarginine + 2 Oxygen + H+ <=> NADP+ + 2 Nitric oxide + 2 L-Citrulline + 2 H2O (R00111, EC 1.14.13.39). Catalysed by nitric-oxide synthase, brain: NOS1; nitric-oxide synthase, inducible: NOS2.
4-Guanidinobutanoate <=> 4-Aminobutanoate. 4-Guanidinobutanoate + H2O <=> 4-Aminobutanoate + Urea (R01990, EC 3.5.3.7). Catalysed by taurocyamine/4-guanidinobutanoate/3-guanidinopropanoate hydrolase: AGMAT (104079580).
4-Aminobutanoate => 4-Guanidinobutanoate. L-Arginine + 4-Aminobutanoate <=> L-Ornithine + 4-Guanidinobutanoate (R01989, EC 2.1.4.1). Catalysed by glycine amidinotransferase: GATM.
4-Aminobutanoate => Homocarnosine. Homocarnosine + H2O <=> 4-Aminobutanoate + L-Histidine (R01992, EC 3.4.13.18, 3.4.13.20). Catalysed by beta-Ala-His dipeptidase: CNDP1 (104083911); cytosolic nonspecific dipeptidase: CNDP2 (104082053).
4-Aminobutyraldehyde => 4-Aminobutanoate. 4-Aminobutyraldehyde + NADP+ + H2O <=> 4-Aminobutanoate + NADPH + H+ (R01986, EC 1.2.1.3). Catalysed by aldehyde dehydrogenase (NAD+): ALDH2, ALDH3A2; aldehyde dehydrogenase family 9 member A1: ALDH9A1; aldehyde dehydrogenase family 7 member A1: ALDH7A1.
4-Aminobutyraldehyde => 4-Aminobutanoate. 4-Aminobutyraldehyde + NAD+ + H2O <=> 4-Aminobutanoate + NADH + H+ (R02549, EC 1.2.1.3). Catalysed by aldehyde dehydrogenase (NAD+): ALDH2, ALDH3A2; aldehyde dehydrogenase family 9 member A1: ALDH9A1; aldehyde dehydrogenase family 7 member A1: ALDH7A1.
Putrescine => N-Acetylputrescine. Acetyl-CoA + Putrescine <=> CoA + N-Acetylputrescine (R01154, EC 2.3.1.57). Catalysed by diamine N-acetyltransferase: SAT1 (104082270).
S-Adenosylmethioninamine + Spermidine => Spermine. S-Adenosylmethioninamine + Spermidine <=> 5'-Methylthioadenosine + Spermine (R02869, EC 2.5.1.22). Catalysed by spermine synthase: SMS (104080674).
Spermine => Spermidine. Spermine + Oxygen + H2O <=> Spermidine + 3-Aminopropanal + Hydrogen peroxide (R09076, EC 1.5.3.16). Catalysed by spermine oxidase: SMOX (104071504).
L-Glutamate 5-semialdehyde => L-Glutamate. L-Glutamate 5-semialdehyde + NAD+ + H2O <=> L-Glutamate + NADH + H+ (R00245, EC 1.2.1.88). Catalysed by 1-pyrroline-5-carboxylate dehydrogenase: ALDH4A1.
(S)-1-Pyrroline-5-carboxylate => L-Glutamate. (S)-1-Pyrroline-5-carboxylate + NAD+ + 2 H2O <=> L-Glutamate + NADH + H+ (R00707, EC 1.2.1.88). Catalysed by 1-pyrroline-5-carboxylate dehydrogenase: ALDH4A1.
L-Proline => Hydroxyproline. L-Proline + 2-Oxoglutarate + Oxygen <=> Hydroxyproline + Succinate + CO2 (R01252, EC 1.14.11.2). Catalysed by prolyl 4-hydroxylase: P4HA1 (104073259), P4HA2 (104077772).
L-1-Pyrroline-3-hydroxy-5-carboxylate => Hydroxyproline. Hydroxyproline + NAD+ <=> L-1-Pyrroline-3-hydroxy-5-carboxylate + NADH + H+ (R03291, EC 1.5.1.2). Catalysed by pyrroline-5-carboxylate reductase: PYCR3, PYCR1.
L-1-Pyrroline-3-hydroxy-5-carboxylate => Hydroxyproline. Hydroxyproline + NADP+ <=> L-1-Pyrroline-3-hydroxy-5-carboxylate + NADPH + H+ (R03293, EC 1.5.1.2). Catalysed by pyrroline-5-carboxylate reductase: PYCR3, PYCR1.
L-4-Hydroxyglutamate semialdehyde => L-erythro-4-Hydroxyglutamate. L-erythro-4-Hydroxyglutamate + NADH + H+ <=> L-4-Hydroxyglutamate semialdehyde + NAD+ + H2O (R05051, EC 1.2.1.88). Catalysed by 1-pyrroline-5-carboxylate dehydrogenase: ALDH4A1.
L-erythro-4-Hydroxyglutamate => (4R)-4-Hydroxy-2-oxoglutarate. L-erythro-4-Hydroxyglutamate + 2-Oxoglutarate <=> (4R)-4-Hydroxy-2-oxoglutarate + L-Glutamate (R05052, EC 2.6.1.1). Catalysed by aspartate aminotransferase, cytoplasmic: GOT1 (104080170); aspartate aminotransferase, mitochondrial: GOT2 (104069294).
L-1-Pyrroline-3-hydroxy-5-carboxylate => L-erythro-4-Hydroxyglutamate. L-1-Pyrroline-3-hydroxy-5-carboxylate + NAD+ + 2 H2O <=> L-erythro-4-Hydroxyglutamate + NADH + H+ (R04444, EC 1.2.1.88). Catalysed by 1-pyrroline-5-carboxylate dehydrogenase: ALDH4A1.
L-1-Pyrroline-3-hydroxy-5-carboxylate => L-erythro-4-Hydroxyglutamate. L-1-Pyrroline-3-hydroxy-5-carboxylate + NADP+ + 2 H2O <=> L-erythro-4-Hydroxyglutamate + NADPH + H+ (R04445, EC 1.2.1.88). Catalysed by 1-pyrroline-5-carboxylate dehydrogenase: ALDH4A1.
D-Proline => 1-Pyrroline-2-carboxylate. D-Proline + Oxygen <=> 1-Pyrroline-2-carboxylate + Hydrogen peroxide (R02894, EC 1.4.3.3). Catalysed by D-amino-acid oxidase: DAO (104077819).
Peptide => L-Proline. Peptide + H2O <=> L-Proline + Peptide (R00135, EC 3.4.11.5). Catalysed by cytosol aminopeptidase: LAP3 (104074459).
trans-3-Hydroxy-L-proline => 1-Pyrroline-2-carboxylate. trans-3-Hydroxy-L-proline <=> 1-Pyrroline-2-carboxylate + H2O (R04374, EC 4.2.1.77). Catalysed by trans-L-3-hydroxyproline dehydratase: L3HYPDH (104069441).

Name of this pathway: Arginine and proline metabolism - Fulmarus glacialis (Northern fulmar)
KEGG pathway fga00330
Class: Metabolism > Amino acid metabolism

## Modules complete in this genome
Polyamine biosynthesis, arginine => ornithine => putrescine (M00134)
GABA biosynthesis, eukaryotes, putrescine => GABA (M00135)
Proline biosynthesis, glutamate => proline (M00015)
Proline degradation, proline => glutamate (M00970)
Proline metabolism (M00972)
